Organism: Paenibacillus rhizovicinus. Proteins placed by automatic annotation (unreviewed entries).

Sub-pathway: L-valine from pyruvate
Step 1 of 4: acetolactate synthase (EC 2.2.1.6). Genes: ilvB (GZH47_11475, A0A6C0NZ57), ilvB (GZH47_22510, A0A6C0P441), ilvN (GZH47_22515, A0A6C0P474)
  2 pyruvate + H(+) = (2S)-2-acetolactate + CO2 [RHEA:25249]
Step 2 of 4: ketol-acid reductoisomerase (NADP(+)) (EC 1.1.1.86); ketol-acid reductoisomerase [NAD(P)(+)] (EC 1.1.1.383). Genes: ilvC (GZH47_22520, A0A6C0P410)
  (2R)-2,3-dihydroxy-3-methylbutanoate + NADP(+) = (2S)-2-acetolactate + NADPH + H(+) [RHEA:22068]
  (2R,3R)-2,3-dihydroxy-3-methylpentanoate + NADP(+) = (S)-2-ethyl-2-hydroxy-3-oxobutanoate + NADPH + H(+) [RHEA:13493]
Step 3 of 4: dihydroxy-acid dehydratase (EC 4.2.1.9). Genes: ilvD (GZH47_06745, A0A6C0NWN0)
  (2R,3R)-2,3-dihydroxy-3-methylpentanoate = (S)-3-methyl-2-oxopentanoate + H2O [RHEA:27694]
  (2R)-2,3-dihydroxy-3-methylbutanoate = 3-methyl-2-oxobutanoate + H2O [RHEA:24809]
Step 4 of 4: branched-chain-amino-acid transaminase (EC 2.6.1.42). Genes: GZH47_02910 (A0A6C0NVX6)
  L-leucine + 2-oxoglutarate = 4-methyl-2-oxopentanoate + L-glutamate [RHEA:18321]
  L-valine + 2-oxoglutarate = 3-methyl-2-oxobutanoate + L-glutamate [RHEA:24813]
  L-isoleucine + 2-oxoglutarate = (S)-3-methyl-2-oxopentanoate + L-glutamate [RHEA:24801]

Pathway: L-valine biosynthesis (amino-acid biosynthesis) in Paenibacillus rhizovicinus.
